Pathway: Tryptophan metabolism - Enterococcus silesiacus
KEGG pathway ess00380
Organism: Enterococcus silesiacus (Prokaryotes > Bacteria > Bacilli > Enterococcus)
Genes are placed on KEGG's reference pathway by orthology. The organism may not use every step.
Class: Metabolism > Amino acid metabolism

## Reactions
3-Hydroxy-L-kynurenine => 3-Hydroxyanthranilate. 3-Hydroxy-L-kynurenine + H2O <=> 3-Hydroxyanthranilate + L-Alanine (R02668, EC 3.7.1.3). Catalysed by kynureninase: ATZ33_04685.
3-Hydroxyanthranilate => Cinnavalininate. 2 3-Hydroxyanthranilate + 4 Oxygen <=> Cinnavalininate + 2 Superoxide + 2 Hydrogen peroxide + 2 H+ (R02670, EC 1.11.1.6). Catalysed by catalase: ATZ33_02205.
Indole-3-acetaldehyde => Indole-3-acetate. Indole-3-acetaldehyde + NAD+ + H2O <=> Indole-3-acetate + NADH + H+ (R02678, EC 1.2.1.3). Catalysed by aldehyde dehydrogenase (NAD+): ATZ33_00660, ATZ33_15855.
(Indol-3-yl)acetamide => Indole-3-acetate. (Indol-3-yl)acetamide + H2O <=> Indole-3-acetate + Ammonia (R03096, EC 3.5.1.4). Catalysed by amidase: ATZ33_00855.
L-Formylkynurenine => Formylanthranilate. L-Formylkynurenine + H2O <=> Formylanthranilate + L-Alanine (R03936, EC 3.7.1.3). Catalysed by kynureninase: ATZ33_04685.
L-Kynurenine => Anthranilate. L-Kynurenine + H2O <=> Anthranilate + L-Alanine (R00987, EC 3.7.1.3). Catalysed by kynureninase: ATZ33_04685.
2-Oxoadipate => Glutaryl-CoA. 2-Oxoadipate + CoA + NAD+ <=> Glutaryl-CoA + CO2 + NADH + H+ (R01933, EC 1.2.1.-). Catalysed by dihydrolipoyl dehydrogenase: ATZ33_01780, ATZ33_17055.
Acetoacetyl-CoA => Acetyl-CoA. 2 Acetyl-CoA <=> CoA + Acetoacetyl-CoA (R00238, EC 2.3.1.9). Catalysed by acetyl-CoA C-acetyltransferase: ATZ33_10610.
5-Hydroxyindoleacetaldehyde => 5-Hydroxyindoleacetate. 5-Hydroxyindoleacetaldehyde + NAD+ + H2O <=> 5-Hydroxyindoleacetate + H+ + NADH (R04903, EC 1.2.1.3). Catalysed by aldehyde dehydrogenase (NAD+): ATZ33_00660, ATZ33_15855.

## Compounds on the reference map, across all species
Acetyl-CoA; L-Tryptophan; Anthranilate; 2-Oxoadipate; L-Kynurenine; Indolepyruvate; Acetoacetyl-CoA; Tryptamine; Indole; Glutaryl-CoA; 3-Hydroxyanthranilate; Indole-3-acetaldehyde; 5-Hydroxy-L-tryptophan; Serotonin; Crotonoyl-CoA; Indole-3-acetate; Indole-3-ethanol; N-Acetylserotonin; 7,8-Dihydroxykynurenate; (S)-3-Hydroxybutanoyl-CoA; 7,8-Dihydro-7,8-dihydroxykynurenate; 4-(2-Aminophenyl)-2,4-dioxobutanoate; Melatonin; 4-Hydroxy-2-quinolinecarboxylic acid; 2-Aminophenol; 2-Aminophenoxazin-3-one; N-Acetylisatin; 2-Aminomuconate; N-Acetylindoxyl; Xanthurenic acid; (Indol-3-yl)acetamide; L-Formylkynurenine; 2,3-Dihydroxyindole; Indole-3-acetaldehyde oxime; 3-Indoleacetonitrile; 3-Hydroxy-L-kynurenine; (Indol-3-yl)glycolaldehyde; gamma-Oxalocrotonate; 2-Formylaminobenzaldehyde; Quinolinate; 2-Aminomuconate semialdehyde; 2-Amino-3-carboxymuconate semialdehyde; 5-Hydroxyindoleacetaldehyde; 5-Hydroxyindoleacetate; 3-Hydroxykynurenamine; 4,8-Dihydroxyquinoline; 5-Hydroxykynurenamine; 4,6-Dihydroxyquinoline; Cinnavalininate; 5-(3'-Carboxy-3'-oxopropenyl)-4,6-dihydroxypicolinate; Formyl-N-acetyl-5-methoxykynurenamine; 6-Hydroxymelatonin; 3-Methylindolepyruvate; 4-(2-Amino-3-hydroxyphenyl)-2,4-dioxobutanoate; 5-Hydroxyindolepyruvate; Formyl-5-hydroxykynurenamine; 5-Hydroxy-N-formylkynurenine; 5-Hydroxykynurenine; 4-(2-Amino-5-hydroxyphenyl)-2,4-dioxobutanoate; Formylanthranilate; 5-(2'-Formylethyl)-4,6-dihydroxypicolinate; 5-(2'-Carboxyethyl)-4,6-dihydroxypicolinate; 5-(3'-Carboxy-3'-oxopropyl)-4,6-dihydroxypicolinate; Indoxyl; 5-Methoxytryptamine; 5-Methoxyindoleacetate; 6-Hydroxykynurenate; 8-Methoxykynurenate; 3-Methoxyanthranilate; 5-Hydroxyindoleacetylglycine; 3-Methyldioxyindole; 2-Formaminobenzoylacetate; Glucobrassicin; N-Methylserotonin; N-Methyltryptamine; Skatole; Picolinic acid; Indolylmethylthiohydroximate; Indolylmethyl-desulfoglucosinolate; S-(Indolylmethylthiohydroximoyl)-L-cysteine; N-Hydroxyl-tryptamine; (R)-(Indol-3-yl)lactate; 2-Oxoindole-3-acetate; Didemethylasterriquinone D

## Related pathways
Glycolysis / Gluconeogenesis; Benzoate degradation; Phenylalanine, tyrosine and tryptophan biosynthesis; Aminobenzoate degradation; Nicotinate and nicotinamide metabolism
